A KEGG organism pathway
Organism: Anguilla anguilla (European eel) (Eukaryotes > Animals > Fishes > other Teleostei)
Genes are placed on KEGG's reference pathway by orthology. The organism may not use every step.

## Interactions and regulation (reference wiring, genes placed by orthology)
dchs1a/dchs2/dchs1b indirectly activates the complex of wwc1 + nf2a/nf2b + frmd6/zgc:172136.
rassf6 inhibits 118230831 [STK3]/118234538 [STK3].
118230831 [STK3]/118234538 [STK3] activates lats2/lats1 and mob1a/118206802 [MOB1]/118213231 [MOB1] by phosphorylation.
lats2/lats1 inhibits wwtr1/118230668 [WWTR1] by phosphorylation.
csnk1e/118216652 [CSNK1E] indirectly activates the complex of wwc1 + nf2a/nf2b + frmd6/zgc:172136.
wwc1 indirectly activates the complex of sav1 + 118230831 [STK3]/118234538 [STK3].
rassf4a/118206614 [RASSF2_4]/118213352 [RASSF2_4] inhibits 118230831 [STK3]/118234538 [STK3].
limd1a group (limd1a, wtip, ajuba, 118228392 [AJUBA]) inhibits sav1 and lats2/lats1.
wwtr1/118230668 [WWTR1] binds tead3a group (tead3a, tead1a, tead1b, 118211675 [TEAD], 118218785 [TEAD], 118231231 [TEAD]).
dchs1a/dchs2/dchs1b indirectly activates the complex of wwc1 + nf2a/nf2b.
csnk1e/118216652 [CSNK1E] indirectly activates the complex of wwc1 + nf2a/nf2b.
wwc1 indirectly activates the complex of sav1 + 118230831 [STK3]/118234538 [STK3].
pak1/118235033 [PAK1] indirectly activates tead3a group.

## Genes
pak1 (118210281): serine/threonine-protein kinase PAK 1 [K04409; EC 2.7.11.1]
118235033: serine/threonine-protein kinase PAK 1-like [K04409; EC 2.7.11.1]
118230831: serine\/threonine-protein kinase 3 [K04412]
118234538: serine\/threonine-protein kinase 3-like isoform X1 [K04412]
mob1a (118206169): MOB kinase activator 1A [K06685]
118206802: MOB kinase activator 1B [K06685]
118213231: MOB kinase activator 1B-like [K06685]
lats2 (118214246): serine\/threonine-protein kinase LATS2 [K08791; EC 2.7.11.1]
lats1 (118229926): serine\/threonine-protein kinase LATS1 [K08791; EC 2.7.11.1]
118216652: casein kinase I [K08960; EC 2.7.11.1]
csnk1e (118220749): casein kinase I [K08960; EC 2.7.11.1]
tead3a (118208170): transcriptional enhancer factor [K09448]
118211675: transcriptional enhancer factor [K09448]
tead1a (118215264): transcriptional enhancer factor [K09448]
118218785: transcriptional enhancer factor [K09448]
tead1b (118227812): transcriptional enhancer factor [K09448]
118231231: transcriptional enhancer factor [K09448]
118206614: Ras association domain-containing protein 2/4 [K09851]
118213352: Ras association domain-containing protein 2/4 [K09851]
rassf4a (118218237): Ras association domain-containing protein 2/4 [K09851]
rassf6 (118213318): Ras association domain-containing protein 6 [K09854]
dchs1a (118210027): protocadherin-16/23 [K16507]
dchs2 (118226764): protocadherin-16/23 [K16507]
dchs1b (118236174): protocadherin-16/23 [K16507]
limd1a (118209386): Wilms tumor protein 1-interacting protein isoform X1 [K16682]
wtip (118215788): Wilms tumor protein 1-interacting protein homolog [K16682]
118228392: Wilms tumor protein 1-interacting protein homolog [K16682]
ajuba (118231351): LOW QUALITY PROTEIN: LIM domain-containing protein ajuba [K16682]
nf2a (118206185): neurofibromin 2a (merlin) isoform X1 [K16684]
nf2b (118235947): neurofibromin 2b (merlin) [K16684]
wwc1 (118235806): protein KIBRA [K16685]
sav1 (118221424): scaffold protein salvador [K16686]
wwtr1 (118225830): WW domain-containing transcription regulator protein 1 [K16820]
118230668: WW domain-containing transcription regulator protein 1 [K16820]
zgc:172136 (118217652): FERM domain-containing protein 1 [K16821]
frmd6 (118209282): FERM domain-containing protein 6 [K16822]

Name of this pathway: Hippo signaling pathway - multiple species - Anguilla anguilla (European eel)
KEGG pathway aang04392
Class: Environmental Information Processing > Signal transduction
